# Ascorbate and aldarate metabolism - Flavobacterium pectinovorum
KEGG pathway fpec00053
Organism: Flavobacterium pectinovorum (Prokaryotes > Bacteria > Bacteroidota > Flavobacterium)
Genes are placed on KEGG's reference pathway by orthology. The organism may not use every step.
Class: Metabolism > Carbohydrate metabolism

Reactions
  UDP-glucose => UDP-glucuronate. UDP-glucose + H2O + 2 NAD+ <=> UDP-glucuronate + 2 NADH + 2 H+ (R00286, EC 1.1.1.22). Catalysed by UDPglucose 6-dehydrogenase: Q1W71_13675.
  beta-D-Glucuronoside => D-Glucuronate. H2O + beta-D-Glucuronoside <=> D-Glucuronate + Alcohol (R01478, EC 3.2.1.31). Catalysed by beta-glucuronidase: Q1W71_06465.
  L-Gulonate <=> L-Gulono-1,4-lactone. L-Gulono-1,4-lactone + H2O <=> L-Gulonate (R02933, EC 3.1.1.17). Catalysed by gluconolactonase: Q1W71_07005.
  L-Ribulose 5-phosphate <=> D-Xylulose 5-phosphate (R05850, EC 5.1.3.4). Catalysed by L-ribulose-5-phosphate 4-epimerase: Q1W71_17850.
  myo-Inositol => D-Glucuronate. myo-Inositol + Oxygen <=> D-Glucuronate + H2O (R01184, EC 1.13.99.1). Catalysed by inositol oxygenase: Q1W71_07920.
  D-Glucuronolactone <=> D-Glucarate. D-Glucuronolactone + NAD+ + 2 H2O <=> D-Glucarate + NADH + H+ (R02957, EC 1.2.1.3). Catalysed by aldehyde dehydrogenase (NAD+): Q1W71_09695, Q1W71_20420.
  2,5-Dioxopentanoate <=> 2-Oxoglutarate. 2,5-Dioxopentanoate + NADP+ + H2O <=> 2-Oxoglutarate + NADPH + H+ (R00264, EC 1.2.1.26, 1.2.1.3). Catalysed by aldehyde dehydrogenase (NAD+): Q1W71_09695, Q1W71_20420; 2,5-dioxopentanoate dehydrogenase: Q1W71_03620.
